A KEGG organism pathway
Organism: Eubacterium ventriosum (Prokaryotes > Bacteria > Clostridia > Eubacterium)
The steps and any description are KEGG's general ones. This genome's genes are matched to them by orthology.

Genes:
  NQ558_05380: DNA polymerase III subunit alpha [K02337; EC 2.7.7.7]
  NQ558_07310: PolC-type DNA polymerase III [K03763; EC 2.7.7.7]
  dnaX (NQ558_05430): DNA polymerase III subunit gamma/tau [K02343; EC 2.7.7.7]
  dnaB (NQ558_02805): replicative DNA helicase [K02314; EC 5.6.2.3]
  NQ558_01875: single-stranded DNA-binding protein [K03111]
  NQ558_08410: ribonuclease HII [K03470; EC 3.1.26.4]
  polA (NQ558_08825): DNA polymerase I [K02335; EC 2.7.7.7]

The pathway described above: DNA replication - Eubacterium ventriosum
KEGG pathway evn03030
Class: Genetic Information Processing > Replication and repair

A complex network of interacting proteins and enzymes is required for DNA replication. Generally, DNA replication follows a multistep enzymatic pathway. At the DNA replication fork, a DNA helicase (DnaB or MCM complex) precedes the DNA synthetic machinery and unwinds the duplex parental DNA in cooperation with the SSB or RPA. On the leading strand, replication occurs continuously in a 5 to 3 direction, whereas on the lagging strand, DNA replication occurs discontinuously by synthesis and joining of short Okazaki fragments. In prokaryotes, the leading strand replication apparatus consists of a DNA polymerase (pol III core), a sliding clamp (beta), and a clamp loader (gamma delta complex). The DNA primase (DnaG) is needed to form RNA primers. Normally, during replication of the lagging-strand DNA template, an RNA primer is removed either by an RNase H or by the 5 to 3 exonuclease activity of DNA pol I, and the DNA ligase joins the Okazaki fragments. In eukaryotes, three DNA polymerases (alpha, delta, and epsilon) have been identified. DNA primase forms a permanent complex with DNA polymerase alpha. PCNA and RFC function as a clamp and a clamp loader. FEN 1 and RNase H1 remove the RNA from the Okazaki fragments and DNA ligase I joins the DNA.
